Organism: Clostridium tagluense. Proteins placed by automatic annotation (unreviewed entries).

Other members. Genes: Ctaglu_02740 (A0A401UGG2), Ctaglu_02760 (A0A401UGH8)

Pathway: lipoteichoic acid biosynthesis (cell wall biogenesis) in Clostridium tagluense.
